RNA polymerase in Iocasia fonsfrigidae NS-1

Genome GCF_017751145.1 (Clostridia); 7 of 16 orthologous groups present.

- RpoB, DNA-directed RNA polymerase, beta subunit/140 kD subunit (COG0085): GM661_RS15755 (WP_230867680.1, 1084 aa)
- RpoC, DNA-directed RNA polymerase, beta' subunit/160 kD subunit (COG0086): GM661_RS15750 (WP_230867679.1, 1160 aa)
- RpoD, DNA-directed RNA polymerase, sigma subunit (sigma70/sigma32) (COG0568): GM661_RS08300 (WP_230869587.1, 362 aa), GM661_RS12520 (WP_269059932.1, 304 aa)
- RpoE, DNA-directed RNA polymerase specialized sigma subunit, sigma24 family (COG1595): GM661_RS02870 (WP_230868658.1, 207 aa), GM661_RS06925 (WP_230869360.1, 196 aa), GM661_RS09425 (WP_230866650.1, 145 aa), GM661_RS14060 (WP_230867402.1, 296 aa), GM661_RS14070 (WP_230867404.1, 255 aa), GM661_RS18710 (WP_230868164.1, 197 aa)
- RpoN, DNA-directed RNA polymerase specialized sigma subunit, sigma54 homolog (COG1508): GM661_RS03185 (WP_230868712.1, 430 aa)
- RpoZ, DNA-directed RNA polymerase, subunit K/omega (COG1758): GM661_RS09180 (WP_230869723.1, 71 aa)
- FliA, DNA-directed RNA polymerase specialized sigma subunit (COG1191): GM661_RS02285 (WP_230868562.1, 198 aa), GM661_RS02795 (WP_230868646.1, 255 aa)
Not found in this genome: RpoA (COG0202), RpoE (COG3343), RpoEps (COG5503), RpoF (COG1460), RPB5 (COG2012), RPB7 (COG1095), RPB9 (COG1594), RPB11 (COG1761), RPC10 (COG1996)
